Organism: Rattus norvegicus (translated from human by orthology)
Evidence: text mining, prediction, high-throughput screens or automatic expansion of pathway diagrams; not curated as such by hand

Text-mined or predicted regulation:
A6KPB5 acts on [this gene product] [REACH; PMID 26839918]
Amelx (Amelogenin, X isoform) acts on [this gene product] [REACH; PMID 30991078]
Ehd4 acts on [this gene product] [NCI-PID; PMID 15917464]
Insr acts on [this gene product] [NetworKIN; PMID 17570479]
Lyn (Tyrosine-protein kinase Lyn) acts on [this gene product] [NetworKIN; PMID 17570479]
Signalling regulators without a cited paper, each acts on [this gene product]: Src [Reactome]
A0A0G2K8H8 induces transcription of [this gene product] [ExTRI; PMID 20096094]
A0A8I6AMA1 induces transcription of [this gene product] [GEREDB; PMID 12808116]
A6HI87 induces transcription of [this gene product] [ExTRI; PMID 23697635]
A6HM52 induces transcription of [this gene product] [ExTRI; PMID 18086710]
A6HM54 induces transcription of [this gene product] [ExTRI; PMID 18086710]
A6HQV2 represses transcription of [this gene product] [TFactS, DoRothEA confidence D; PMID 18924150]
Klf7 induces transcription of [this gene product] [ExTRI; PMID 17553693]
Tcf3 induces transcription of [this gene product] [ExTRI; PMID 19801649]
Thra (Thyroid hormone receptor alpha) induces transcription of [this gene product] [GEREDB; PMID 8134111]
Wt1 induces transcription of [this gene product] [ExTRI; PMID 16264195]
Transcription factors without a cited paper, each regulates transcription of [this gene product]: A0A8I5ZMQ8, A6IHU9, Esr1, Fos, Foxa1, Gata2, Mitf, Prdm14, Runx1, Tfap2c, Tp53 [PAZAR, DoRothEA confidence D]; Lef1 [ReMap, DoRothEA confidence D]

Target: Ntrk2
Identifier: A0A0G2K5X6